Chondroitin sulfate biosynthesis in Poecilia latipinna

Class: Glycan metabolism. Proteins placed by automatic annotation (unreviewed entries).

Member: protein xylosyltransferase (EC 2.4.2.26). Genes: ENSPLAG00000007382.1 (A0A3B3TXU3), ENSPLAG00000020891.1 (A0A3B3UTA9), ENSPLAG00000000442.1 (A0A3B3VX21)
  L-seryl-[protein] + UDP-alpha-D-xylose = 3-O-(beta-D-xylosyl)-L-seryl-[protein] + UDP + H(+) [RHEA:50192]
